Glyoxylate and dicarboxylate metabolism - Staphylococcus devriesei
KEGG pathway sdev00630
Organism: Staphylococcus devriesei (Prokaryotes > Bacteria > Bacilli > Staphylococcus)
Projected from a reference pathway through KEGG orthologs, so not all of it need apply to this organism.
Class: Metabolism > Carbohydrate metabolism

[Reactions]
* Acetyl-CoA => Acetoacetyl-CoA. 2 Acetyl-CoA <=> CoA + Acetoacetyl-CoA (R00238, EC 2.3.1.9). Catalysed by acetyl-CoA C-acetyltransferase: Q2T90_08160, Q2T90_05175.
* 2-Phosphoglycolate => Glycolate. 2-Phosphoglycolate + H2O <=> Glycolate + Orthophosphate (R01334, EC 3.1.3.18). Catalysed by phosphoglycolate phosphatase: Q2T90_08060.
* Hydrogen peroxide => Oxygen. 2 Hydrogen peroxide <=> Oxygen + 2 H2O (R00009, EC 1.11.1.6). Catalysed by catalase: Q2T90_06545, Q2T90_00045.
* Glycine => L-Serine. 5,10-Methylenetetrahydrofolate + Glycine + H2O <=> Tetrahydrofolate + L-Serine (R00945, EC 2.1.2.1). Catalysed by glycine hydroxymethyltransferase: glyA (Q2T90_03290).
* Hydroxypyruvate => D-Glycerate. D-Glycerate + NAD+ <=> Hydroxypyruvate + NADH + H+ (R01388, EC 1.1.1.26). Catalysed by glyoxylate reductase: Q2T90_09910.
* Glycine => Ammonia. Glycine + Tetrahydrofolate + NAD+ <=> 5,10-Methylenetetrahydrofolate + Ammonia + CO2 + NADH + H+ (R01221, EC 1.4.1.27). Catalysed by glycine cleavage system P protein (glycine dehydrogenase) subunit 1: gcvPA (Q2T90_00930); glycine cleavage system P protein (glycine dehydrogenase) subunit 2: gcvPB (Q2T90_00925); dihydrolipoyl dehydrogenase: lpdA (Q2T90_10665), lpdA (Q2T90_00845); glycine cleavage system T protein (aminomethyltransferase): gcvT (Q2T90_00935); glycine cleavage system H protein: gcvH (Q2T90_09445).
* Acetyl-CoA + Oxaloacetate <=> Citrate. Citrate + CoA <=> Acetyl-CoA + H2O + Oxaloacetate (R00351, EC 2.3.3.1). Catalysed by citrate synthase: Q2T90_01630.
* Citrate <=> cis-Aconitate. Citrate <=> cis-Aconitate + H2O (R01325, EC 4.2.1.3). Catalysed by aconitate hydratase: acnA (Q2T90_00120).
* cis-Aconitate <=> Isocitrate. Isocitrate <=> cis-Aconitate + H2O (R01900, EC 4.2.1.3). Catalysed by aconitate hydratase: acnA.
* Formate <=> CO2. Formate + NAD+ <=> H+ + CO2 + NADH (R00519, EC 1.17.1.9). Catalysed by formate dehydrogenase major subunit: fdhF (Q2T90_04135).
* Glycolaldehyde <=> Glycolate. Glycolaldehyde + NAD+ + H2O <=> Glycolate + NADH + H+ (R01333, EC 1.2.1.21). Catalysed by lactaldehyde dehydrogenase / glycolaldehyde dehydrogenase: aldA (Q2T90_05010).
* Glycolate <=> Glyoxylate. Glycolate + NAD+ <=> Glyoxylate + NADH + H+ (R00717, EC 1.1.1.26). Catalysed by glyoxylate reductase: Q2T90_09910.
* L-Glutamate => L-Glutamine. ATP + L-Glutamate + Ammonia <=> ADP + Orthophosphate + L-Glutamine (R00253, EC 6.3.1.2). Catalysed by glutamine synthetase: glnA (Q2T90_11610).
* D-Glycerate => 2-Phospho-D-glycerate. D-Glycerate + ATP <=> 2-Phospho-D-glycerate + ADP (R08572, EC 2.7.1.165). Catalysed by glycerate 2-kinase: Q2T90_08950, Q2T90_04675.
* Acetate => Acetyl-CoA. ATP + Acetate + CoA <=> AMP + Diphosphate + Acetyl-CoA (R00235, EC 6.2.1.1). Catalysed by acetyl-CoA synthetase: Q2T90_05405.

[Modules complete in this genome]
* Glycine cleavage system (M00621)
